# NXPH2
Organism: Homo sapiens

Predicted complexes listed under this subunit:
NXPH2, PCDH1, CTHRC1 [hu.MAP3]